# Alanine, aspartate and glutamate metabolism - Skermanella mucosa
KEGG pathway smuc00250
Organism: Skermanella mucosa (Prokaryotes > Bacteria > Alphaproteobacteria > Skermanella)
The steps and any description are KEGG's general ones. This genome's genes are matched to them by orthology.
Class: Metabolism > Amino acid metabolism

[GABA (gamma-Aminobutyrate) shunt (module M00027, partly present)]
Step 1: L-Glutamate => 4-Aminobutanoate. Reaction R00261. No gene is listed for this step.
Step 2: 4-Aminobutanoate <=> Succinate semialdehyde. 4-Aminobutanoate + Pyruvate <=> Succinate semialdehyde + L-Alanine (R10178, EC 2.6.1.96). Catalysed by 4-aminobutyrate---pyruvate transaminase: JL100_019940.
Step 3: Succinate semialdehyde => Succinate. Succinate semialdehyde + NAD+ + H2O <=> Succinate + NADH + H+ (R00713, EC 1.2.1.16). Catalysed by succinate-semialdehyde dehydrogenase / glutarate-semialdehyde dehydrogenase: gabD (JL100_005075). Alternatively: Succinate semialdehyde + NADP+ + H2O <=> Succinate + NADPH + H+ (R00714, EC 1.2.1.16, 1.2.1.79). Catalysed by succinate-semialdehyde dehydrogenase / glutarate-semialdehyde dehydrogenase: gabD.

[Further reactions]
  L-Glutamate <=> Ammonia + 2-Oxoglutarate. L-Glutamate + NAD+ + H2O <=> 2-Oxoglutarate + Ammonia + NADH + H+ (R00243, EC 1.4.1.2). Catalysed by glutamate dehydrogenase: JL100_029265.
  L-Glutamate <=> Ammonia + 2-Oxoglutarate. L-Glutamate + NADP+ + H2O <=> 2-Oxoglutarate + Ammonia + NADPH + H+ (R00248, EC 1.4.1.13). Catalysed by glutamate synthase (NADPH) large chain: gltB (JL100_005140); glutamate synthase (NADPH) small chain: JL100_005145.
  L-Glutamine + 2-Oxoglutarate => L-Glutamate. 2 L-Glutamate + NADP+ <=> L-Glutamine + 2-Oxoglutarate + NADPH + H+ (R00114, EC 1.4.1.13). Catalysed by glutamate synthase (NADPH) large chain: gltB; glutamate synthase (NADPH) small chain: JL100_005145.
  L-Glutamate => L-Glutamine. ATP + L-Glutamate + Ammonia <=> ADP + Orthophosphate + L-Glutamine (R00253, EC 6.3.1.2). Catalysed by glutamine synthetase: glnA (JL100_014730), JL100_018520, JL100_020965.
  L-Glutamine => Ammonia + L-Glutamate. L-Glutamine + H2O <=> L-Glutamate + Ammonia (R00256, EC 3.5.1.2, 6.3.5.5). Catalysed by carbamoyl-phosphate synthase large subunit: carB (JL100_000250); carbamoyl-phosphate synthase small subunit: carA (JL100_011850); phosphoribosylformylglycinamidine synthase subunit PurQ / glutaminase: purQ (JL100_012875).
  L-Glutamine => Carbamoyl phosphate. 2 ATP + L-Glutamine + HCO3- + H2O <=> 2 ADP + Orthophosphate + L-Glutamate + Carbamoyl phosphate (R00575, EC 6.3.5.5). Catalysed by carbamoyl-phosphate synthase large subunit: carB; carbamoyl-phosphate synthase small subunit: carA.
  L-Glutamine => D-Glucosamine 6-phosphate. L-Glutamine + D-Fructose 6-phosphate <=> L-Glutamate + D-Glucosamine 6-phosphate (R00768, EC 2.6.1.16). Catalysed by glutamine---fructose-6-phosphate transaminase (isomerizing): glmS (JL100_005905).
  L-Glutamine => 5-Phosphoribosylamine. 5-Phosphoribosylamine + Diphosphate + L-Glutamate <=> L-Glutamine + 5-Phospho-alpha-D-ribose 1-diphosphate + H2O (R01072, EC 2.4.2.14). Catalysed by amidophosphoribosyltransferase: purF (JL100_007450).
  (S)-1-Pyrroline-5-carboxylate <=> L-Glutamate. (S)-1-Pyrroline-5-carboxylate + NAD+ + 2 H2O <=> L-Glutamate + NADH + H+ (R00707, EC 1.2.1.88). Catalysed by RHH-type transcriptional regulator, proline utilization regulon repressor / proline dehydrogenase / delta 1-pyrroline-5-carboxylate dehydrogenase: putA (JL100_029145).
  (S)-1-Pyrroline-5-carboxylate <=> L-Glutamate. (S)-1-Pyrroline-5-carboxylate + NADP+ + 2 H2O <=> L-Glutamate + NADPH + H+ (R00708, EC 1.2.1.88). Catalysed by RHH-type transcriptional regulator, proline utilization regulon repressor / proline dehydrogenase / delta 1-pyrroline-5-carboxylate dehydrogenase: putA.
  L-Alanine => Pyruvate. L-Alanine + Glyoxylate <=> Pyruvate + Glycine (R00369, EC 2.6.1.44). Catalysed by alanine-glyoxylate transaminase / serine-glyoxylate transaminase / serine-pyruvate transaminase: JL100_001905.
  L-Aspartate <=> Oxaloacetate. L-Aspartate + 2-Oxoglutarate <=> Oxaloacetate + L-Glutamate (R00355, EC 2.6.1.1). Catalysed by aspartate aminotransferase: JL100_020855.
  L-Aspartate => Oxaloacetate. L-Aspartate + H2O + Oxygen <=> Oxaloacetate + Ammonia + Hydrogen peroxide (R00357, EC 1.4.3.16). Catalysed by L-aspartate oxidase: JL100_007255.
  L-Asparagine => L-Aspartate. L-Asparagine + H2O <=> L-Aspartate + Ammonia (R00485, EC 3.5.1.1). Catalysed by L-asparaginase: JL100_018600; L-asparaginase / beta-aspartyl-peptidase: JL100_030190.
  L-Aspartate <=> L-Asparagine. ATP + L-Aspartate + L-Glutamine + H2O <=> AMP + Diphosphate + L-Asparagine + L-Glutamate (R00578, EC 6.3.5.4). Catalysed by asparagine synthase (glutamine-hydrolysing): asnB (JL100_003155), JL100_003495.
  L-Aspartate => N6-(1,2-Dicarboxyethyl)-AMP. GTP + IMP + L-Aspartate <=> GDP + Orthophosphate + N6-(1,2-Dicarboxyethyl)-AMP (R01135, EC 6.3.4.4). Catalysed by adenylosuccinate synthase: JL100_005925.
  N6-(1,2-Dicarboxyethyl)-AMP => Fumarate. N6-(1,2-Dicarboxyethyl)-AMP <=> Fumarate + AMP (R01083, EC 4.3.2.2). Catalysed by adenylosuccinate lyase: purB (JL100_012815).
  L-Aspartate => N-Carbamoyl-L-aspartate. Carbamoyl phosphate + L-Aspartate <=> Orthophosphate + N-Carbamoyl-L-aspartate (R01397, EC 2.1.3.2). Catalysed by aspartate carbamoyltransferase catalytic subunit: pyrB (JL100_013715), pyrB (JL100_026180).
  L-Aspartate => N-(L-Arginino)succinate. ATP + L-Citrulline + L-Aspartate <=> AMP + Diphosphate + N-(L-Arginino)succinate (R01954, EC 6.3.4.5). Catalysed by argininosuccinate synthase: JL100_001575.
  N-(L-Arginino)succinate => Fumarate. N-(L-Arginino)succinate <=> Fumarate + L-Arginine (R01086, EC 4.3.2.1). Catalysed by argininosuccinate lyase: argH (JL100_016635).
